Clusters of the STRING functional association network
Organism: Lupinus angustifolius

Mostly uncharacterized, incl. ASX, DEUBAD domain, and Casparian strip membrane protein: TanjilG_26648, TanjilG_21087, TanjilG_23109, TanjilG_19814, TanjilG_03839, TanjilG_03855, TanjilG_06281, TanjilG_10854, TanjilG_10715, TanjilG_29282, TanjilG_30573, TanjilG_02891, TanjilG_17846, TanjilG_17823, TanjilG_00286, TanjilG_05467, TanjilG_21537, TanjilG_09723, TanjilG_27166, TanjilG_12335, TanjilG_23693, TanjilG_27920, TanjilG_28604, TanjilG_02877, TanjilG_31744, TanjilG_09366, TanjilG_08817
Mostly uncharacterized, incl. Protein PHOX1-4, and Casparian strip membrane protein: TanjilG_26648, TanjilG_21087, TanjilG_03839, TanjilG_03855, TanjilG_06281, TanjilG_10854, TanjilG_10715, TanjilG_30573, TanjilG_02891, TanjilG_17823, TanjilG_00286, TanjilG_21537, TanjilG_27166, TanjilG_12335, TanjilG_23693, TanjilG_27920, TanjilG_28604, TanjilG_02877, TanjilG_31744, TanjilG_09366, TanjilG_08817
Mostly uncharacterized, incl. ASX, DEUBAD domain, and Protein PHOX1-4: TanjilG_26648, TanjilG_21087, TanjilG_03855, TanjilG_06281, TanjilG_10854, TanjilG_30573, TanjilG_02891, TanjilG_00286, TanjilG_27166, TanjilG_23693, TanjilG_27920, TanjilG_09366
Mixed, incl. Casparian strip membrane protein: TanjilG_03855, TanjilG_06281, TanjilG_00286, TanjilG_27166, TanjilG_27920
Mixed, incl. Protein PHOX1-4, and Tapetum determinant 1: TanjilG_26648, TanjilG_10854, TanjilG_30573, TanjilG_02891, TanjilG_23693, TanjilG_09366
Mixed, incl. Protein of unknown function, DUF573, and ABC transporter type 1, transmembrane domain superfamily: TanjilG_03839, TanjilG_10715, TanjilG_21537, TanjilG_12335, TanjilG_08817
Mixed, incl. Protein of unknown function, DUF573, and Casparian strip membrane protein: TanjilG_23109, TanjilG_19814, TanjilG_29282, TanjilG_17846, TanjilG_09723
Mixed, incl. RNAse P Rpr2/Rpp21/SNM1 subunit domain, and Auxin canalisation: TanjilG_07625, TanjilG_31399, TanjilG_02232, TanjilG_05760, TanjilG_33010
Mixed, incl. RNAse P Rpr2/Rpp21/SNM1 subunit domain, and Reticulon-like protein B17/18/21: TanjilG_13798, TanjilG_25855, TanjilG_13714, TanjilG_22106, TanjilG_03893
Mixed, incl. Cold shock domain, and PTBP1-like, RNA recognition motif 2: TanjilG_13570, TanjilG_16522, TanjilG_18032, TanjilG_24042, TanjilG_21781, TanjilG_14893, TanjilG_16227, TanjilG_10846, TanjilG_17703, TanjilG_16433, TanjilG_14070, TanjilG_07162, TanjilG_18632, TanjilG_32159, TanjilG_16432, TanjilG_22940, TanjilG_07607, TanjilG_16503, TanjilG_11885, TanjilG_07187, TanjilG_07180, TanjilG_02335, TanjilG_04819, TanjilG_05580, TanjilG_27006, TanjilG_08669, TanjilG_12682, TanjilG_17297, TanjilG_17369, TanjilG_32582, TanjilG_23431, TanjilG_23660, TanjilG_03978, TanjilG_05895, TanjilG_04725, TanjilG_24561, TanjilG_02856, TanjilG_30581, TanjilG_22464, TanjilG_25276, TanjilG_09420
Mixed, incl. Protein PHOX1-4, and Tapetum determinant 1: TanjilG_14797, TanjilG_24156, TanjilG_20541, TanjilG_27193, TanjilG_20058
Mixed, incl. Ribosomal L39 protein, and Ribosomal protein L30e: TanjilG_07859, TanjilG_10562, TanjilG_30516, TanjilG_04269, TanjilG_32430
Mixed, incl. Cold shock domain, and PTBP1-like, RNA recognition motif 2: TanjilG_13570, TanjilG_16522, TanjilG_18032, TanjilG_24042, TanjilG_21781, TanjilG_14893, TanjilG_16227, TanjilG_10846, TanjilG_17703, TanjilG_16433, TanjilG_14070, TanjilG_07162, TanjilG_18632, TanjilG_32159, TanjilG_16432, TanjilG_07607, TanjilG_16503, TanjilG_02335, TanjilG_04819, TanjilG_05580, TanjilG_27006, TanjilG_08669, TanjilG_12682, TanjilG_17297, TanjilG_17369, TanjilG_32582, TanjilG_23431, TanjilG_23660, TanjilG_03978, TanjilG_05895, TanjilG_04725, TanjilG_24561, TanjilG_22464, TanjilG_25276
Mixed, incl. Protein XRI1, and Receptor-like serine/threonine-protein kinase At4g25390-like: TanjilG_10981, TanjilG_03731, TanjilG_10996, TanjilG_10001, TanjilG_14226, TanjilG_05545, TanjilG_02447, TanjilG_25078, TanjilG_23985, TanjilG_28388, TanjilG_10444, TanjilG_00838, TanjilG_04033, TanjilG_01299, TanjilG_24774, TanjilG_25311
Mixed, incl. Protein XRI1, and Receptor-like serine/threonine-protein kinase At4g25390-like: TanjilG_10981, TanjilG_05545, TanjilG_02447, TanjilG_23985, TanjilG_10444, TanjilG_00838, TanjilG_04033, TanjilG_01299
Mixed, incl. Protein XRI1, and Prefoldin beta-like: TanjilG_03731, TanjilG_10001, TanjilG_14226, TanjilG_25078, TanjilG_28388, TanjilG_25311
Mixed, incl. MMM1 domain, and Tapetum determinant 1: TanjilG_18169, TanjilG_02477, TanjilG_16100, TanjilG_05691, TanjilG_08114
Mixed, incl. Cold shock domain, and PTBP1-like, RNA recognition motif 2: TanjilG_13570, TanjilG_16522, TanjilG_18032, TanjilG_24042, TanjilG_14893, TanjilG_16227, TanjilG_17703, TanjilG_16433, TanjilG_14070, TanjilG_07162, TanjilG_32159, TanjilG_16432, TanjilG_07607, TanjilG_16503, TanjilG_04819, TanjilG_05580, TanjilG_27006, TanjilG_08669, TanjilG_12682, TanjilG_17297, TanjilG_17369, TanjilG_32582, TanjilG_23431, TanjilG_23660, TanjilG_03978, TanjilG_05895, TanjilG_04725, TanjilG_22464, TanjilG_25276
Mixed, incl. TOM7 family, and UBA-like domain DUF1421: TanjilG_16521, TanjilG_06547, TanjilG_12937, TanjilG_31258, TanjilG_04843, TanjilG_05679, TanjilG_16760, TanjilG_29560, TanjilG_29673, TanjilG_03044, TanjilG_03243, TanjilG_04305
Mixed, incl. Signal peptidase complex subunit 1, and UBA-like domain DUF1421: TanjilG_06547, TanjilG_12937, TanjilG_16760, TanjilG_29560, TanjilG_04305
Mixed, incl. Cold shock domain, and PTBP1-like, RNA recognition motif 2: TanjilG_13570, TanjilG_16522, TanjilG_18032, TanjilG_24042, TanjilG_16227, TanjilG_17703, TanjilG_16433, TanjilG_14070, TanjilG_07162, TanjilG_32159, TanjilG_16432, TanjilG_07607, TanjilG_16503, TanjilG_04819, TanjilG_08669, TanjilG_12682, TanjilG_17369, TanjilG_32582, TanjilG_23431, TanjilG_03978, TanjilG_05895, TanjilG_04725, TanjilG_22464, TanjilG_25276
Mixed, incl. Cold shock domain, and PTBP1-like, RNA recognition motif 2: TanjilG_13570, TanjilG_16522, TanjilG_24042, TanjilG_16227, TanjilG_17703, TanjilG_16433, TanjilG_14070, TanjilG_32159, TanjilG_16432, TanjilG_07607, TanjilG_16503, TanjilG_04819, TanjilG_17369, TanjilG_32582, TanjilG_23431, TanjilG_03978, TanjilG_05895, TanjilG_22464
Mixed, incl. F-box protein EID1-like, and Tapetum determinant 1: TanjilG_07821, TanjilG_10853, TanjilG_29949, TanjilG_19513, TanjilG_19855, TanjilG_02479, TanjilG_20620, TanjilG_20731, TanjilG_32617, TanjilG_05196, TanjilG_05978, TanjilG_04223, TanjilG_31342, TanjilG_13383, TanjilG_25349, TanjilG_06395
Mixed, incl. F-box protein EID1-like, and Tapetum determinant 1: TanjilG_07821, TanjilG_29949, TanjilG_19513, TanjilG_19855, TanjilG_02479, TanjilG_32617, TanjilG_05978, TanjilG_31342, TanjilG_13383, TanjilG_25349, TanjilG_06395
Mixed, incl. F-box protein EID1-like, and Tapetum determinant 1: TanjilG_29949, TanjilG_19513, TanjilG_19855, TanjilG_02479, TanjilG_32617, TanjilG_13383
Mixed, incl. Cold shock domain, and PTBP1-like, RNA recognition motif 2: TanjilG_13570, TanjilG_24042, TanjilG_16227, TanjilG_17703, TanjilG_14070, TanjilG_32159, TanjilG_16432, TanjilG_07607, TanjilG_16503, TanjilG_17369, TanjilG_32582, TanjilG_23431
Mixed, incl. F-box protein EID1-like, and Tapetum determinant 1: TanjilG_07821, TanjilG_05978, TanjilG_31342, TanjilG_25349, TanjilG_06395
PTBPH1/PTBPH2, RNA recognition motif 3, and Zinc finger, RanBP2-type superfamily: TanjilG_24042, TanjilG_14070, TanjilG_32159, TanjilG_07607, TanjilG_32582, TanjilG_23431
Mostly uncharacterized, incl. Seipin family, and Telomerase activating protein Est1: TanjilG_30302, TanjilG_07622, TanjilG_10245, TanjilG_15058, TanjilG_31574, TanjilG_13099, TanjilG_07849, TanjilG_03623, TanjilG_18356, TanjilG_26480, TanjilG_11224, TanjilG_33073, TanjilG_00397, TanjilG_15253, TanjilG_09000, TanjilG_00289, TanjilG_26371, TanjilG_10348, TanjilG_30289, TanjilG_05913, TanjilG_32053, TanjilG_06868, TanjilG_13234, TanjilG_13235
Mostly uncharacterized, incl. Seipin family, and Telomerase activating protein Est1: TanjilG_30302, TanjilG_07622, TanjilG_10245, TanjilG_15058, TanjilG_13099, TanjilG_07849, TanjilG_18356, TanjilG_26480, TanjilG_15253, TanjilG_09000, TanjilG_00289, TanjilG_26371, TanjilG_10348, TanjilG_32053, TanjilG_06868, TanjilG_13234, TanjilG_13235
Mixed, incl. FCERI mediated MAPK activation, and Domain in FBox and BRCT domain containing plant proteins: TanjilG_07622, TanjilG_18356, TanjilG_26480, TanjilG_15253, TanjilG_32053, TanjilG_06868, TanjilG_13234
Mixed, incl. Seipin family, and Protein POLAR-like: TanjilG_30302, TanjilG_10245, TanjilG_15058, TanjilG_07849, TanjilG_09000, TanjilG_00289
Mixed, incl. Transcription factor IND-like, and B3 DNA binding domain: TanjilG_31574, TanjilG_03623, TanjilG_11224, TanjilG_33073, TanjilG_30289
Mostly uncharacterized, incl. Regulation of cell activation, and Protein WUSCHEL-like: TanjilG_13066, TanjilG_12824, TanjilG_12864, TanjilG_20964, TanjilG_07667, TanjilG_22283, TanjilG_10776, TanjilG_02817, TanjilG_14176, TanjilG_06461, TanjilG_00327, TanjilG_08243, TanjilG_21029, TanjilG_21050, TanjilG_10673, TanjilG_06254, TanjilG_09050, TanjilG_26603, TanjilG_17876, TanjilG_25658, TanjilG_08728, TanjilG_24871, TanjilG_26189, TanjilG_03918, TanjilG_03938, TanjilG_05015, TanjilG_30239, TanjilG_32531, TanjilG_32495, TanjilG_05924, TanjilG_03294, TanjilG_05920, TanjilG_16039, TanjilG_27669, TanjilG_31776, TanjilG_31665, TanjilG_17798, TanjilG_18393, TanjilG_18463
Mostly uncharacterized, incl. Protein WUSCHEL-like, and Reticulon-like protein B17/18/21: TanjilG_12824, TanjilG_10776, TanjilG_06461, TanjilG_08243, TanjilG_21029, TanjilG_10673, TanjilG_06254, TanjilG_09050, TanjilG_26603, TanjilG_08728, TanjilG_26189, TanjilG_03918, TanjilG_03938, TanjilG_30239, TanjilG_32531, TanjilG_03294, TanjilG_16039, TanjilG_31665, TanjilG_17798, TanjilG_18393, TanjilG_18463
Mixed, incl. RING-H2 finger protein ATL1/ATL16-like, and Protein WUSCHEL-like: TanjilG_12824, TanjilG_06254, TanjilG_09050, TanjilG_30239, TanjilG_16039, TanjilG_31665, TanjilG_18463
Mixed, incl. Reticulon-like protein B17/18/21, and Ovate protein family: TanjilG_06461, TanjilG_08243, TanjilG_21029, TanjilG_08728, TanjilG_26189, TanjilG_03938
Mostly uncharacterized, incl. Regulation of cell activation, and SAWADEE domain: TanjilG_13066, TanjilG_12864, TanjilG_20964, TanjilG_07667, TanjilG_22283, TanjilG_02817, TanjilG_14176, TanjilG_00327, TanjilG_21050, TanjilG_17876, TanjilG_25658, TanjilG_24871, TanjilG_05015, TanjilG_32495, TanjilG_05924, TanjilG_27669
Mostly uncharacterized, incl. Regulation of cell activation, and SAWADEE domain: TanjilG_13066, TanjilG_12864, TanjilG_20964, TanjilG_07667, TanjilG_02817, TanjilG_14176, TanjilG_00327, TanjilG_24871, TanjilG_05015, TanjilG_32495, TanjilG_27669
Mixed, incl. Regulation of cell activation, and SAWADEE domain: TanjilG_20964, TanjilG_07667, TanjilG_02817, TanjilG_05015, TanjilG_32495, TanjilG_27669
